Lysine metabolism in Paeniclostridium sordellii W2922
Subsystem of AGORA2 Paeniclostridium sordellii W2922, a genome-scale metabolic model of Paeniclostridium sordellii W2922, version 2.01. It holds 5 reactions and 5 genes.
Reactions are grouped by the subsystem they have in other AGORA2 strains.

reaction | equation | compartment | EC | gene rule | PMID
DAPDA: N-acetyl-L,L-diaminopimelate deacetylase | H2O + N6-Acetyl-LL-2,6-diaminoheptanedioate <=> LL-2,6-Diaminoheptanedioate + Acetate | cytoplasm | 3.5.1.47 | Paeniclostridium_sordellii_W2922__.RAST.CDS.953 or Paeniclostridium_sordellii_W2922__.RAST.CDS.2908 | -
DAPE: diaminopimelate epimerase | LL-2,6-Diaminoheptanedioate <=> meso-2,6-Diaminoheptanedioate | cytoplasm | 5.1.1.7 | Paeniclostridium_sordellii_W2922__.RAST.CDS.2686 | -
L2A6ODs: L-2-Amino-6-oxopimelate conversion to 2,3,4,5-Tetrahydrodipicolinate (spontaneous) | L-2-Amino-6-oxopimelate => H2O + H+ + 2,3,4,5-Tetrahydrodipicolinate | cytoplasm | - | - | -
LYSAM: Lysine 2,3-aminomutase (EC 5.4.3.2) | L-lysine <=> (3S)-3,6-Diaminohexanoate | cytoplasm | 5.4.3.2 | Paeniclostridium_sordellii_W2922__.RAST.CDS.3022 | -
LYSDC: lysine decarboxylase | H+ + L-lysine => 1,5-Diaminopentane + CO2 | cytoplasm | 4.1.1.18 | Paeniclostridium_sordellii_W2922__.RAST.CDS.982 | -